Organism: Malus domestica

Inferred computationally, by protein orthology, from the curated rice pathway; names of forms and residue numbers follow that pathway's proteins.

Steps (the source gives no order):

1. Formation of L-Gln from L-Glu in cytosol
Inputs: NH3 + ATP + L-Glu
Outputs: ADP + L-Gln + Pi
Takes place in: cytosol
Catalysed by: Homologues of glutamate-ammonia ligase, glutamine synthetase activity (EC 6.3.1.2)
Where:
  L-Glu = L-glutamate(1-)
  L-Gln = L-glutamine zwitterion
  Homologues of glutamate-ammonia ligase = any of LOC103414194, LOC103421902, LOC103417448
Leads on, in another pathway, to: L-glutamine+2-oxaloglutarate+ 2 reduced ferredoxins->2 L-glutamate+2 oxidized ferredoxins; glutamate synthesis (NADH dependent) plastidic

2. nitrate reductase (NADH)
Inputs: H+ + NADH + NO3-
Outputs: H2O + NAD+ + Nitrite
Takes place in: cytosol
Catalysed by: Homologues of nitrate reductase (LOC_OS02G53130), nitrate reductase (NADH) activity (EC 1.7.1.1)
Where:
  NO3- = nitrate
  Homologues of nitrate reductase (LOC_OS02G53130) = any of LOC103401883, MD08G0142600

Participating genes (5): LOC103401883, LOC103414194, LOC103417448, LOC103421902, MD08G0142600

Pathway: Nitrate assimilation
Plant Reactome R-MDO-1119291; GO: nitrate assimilation (GO:0042128)

Parent pathway: Inorganic nutrients metabolism